A KEGG organism pathway
Organism: Profundibacter amoris (Prokaryotes > Bacteria > Alphaproteobacteria > Profundibacter)
The steps and any description are KEGG's general ones. This genome's genes are matched to them by orthology.
Only part of this genome's gene assignments is listed here.

## Reaction sequence 1
1. D-Glucose 1-phosphate => dTDP-glucose. dTTP + D-Glucose 1-phosphate <=> Diphosphate + dTDP-glucose (R02328, EC 2.7.7.24). Catalysed by glucose-1-phosphate thymidylyltransferase: rfbA (BAR1_11885).
2. dTDP-glucose => dTDP-4-oxo-6-deoxy-D-glucose. dTDP-glucose <=> dTDP-4-oxo-6-deoxy-D-glucose + H2O (R06513, EC 4.2.1.46). Catalysed by dTDP-glucose 4,6-dehydratase: rfbB (BAR1_11875).
3. dTDP-4-oxo-6-deoxy-D-glucose <=> dTDP-4-dehydro-beta-L-rhamnose (R06514, EC 5.1.3.13). Catalysed by dTDP-4-dehydrorhamnose 3,5-epimerase: rfbC (BAR1_07100), rfbC (BAR1_11870).
4. dTDP-4-dehydro-beta-L-rhamnose => dTDP-L-rhamnose. dTDP-L-rhamnose + NADP+ <=> dTDP-4-dehydro-beta-L-rhamnose + NADPH + H+ (R02777, EC 1.1.1.133). Catalysed by dTDP-4-dehydrorhamnose reductase: rfbD (BAR1_11880).

This pathway is Polyketide sugar unit biosynthesis - Profundibacter amoris.
KEGG pathway pamo00523
Class: Metabolism > Metabolism of terpenoids and polyketides

## Modules complete in this genome
- dTDP-L-Rha biosynthesis, Glc-1P => dTDP-L-Rha (M00793)
